Asparagine biosynthesis in Advenella kashmirensis WT001

Genome GCF_000219915.2 (Betaproteobacteria); 1 of 2 orthologous groups present.

- AsnB, Asparagine synthetase B (glutamine-hydrolyzing) (COG0367; EC 6.3.5.4): TKWG_RS16485 (WP_014751925.1, 631 aa)
Not found in this genome: AsnA (COG2502)
